Isopentenyl diphosphate biosynthesis via mevalonate pathway in Aspergillus sclerotiicarbonarius CBS 121057

Class: Isoprenoid biosynthesis. Proteins placed by automatic annotation (unreviewed entries).

Sub-pathway: isopentenyl diphosphate from (R)-mevalonate
Step 1 of 3: mevalonate kinase (EC 2.7.1.36). Genes: BO78DRAFT_407259 (A0A319EJ08)
  (R)-mevalonate + ATP = (R)-5-phosphomevalonate + ADP + H(+) [RHEA:17065]
Step 2 of 3: phosphomevalonate kinase (EC 2.7.4.2). Genes: BO78DRAFT_389903 (A0A319E8G7)
  (R)-5-phosphomevalonate + ATP = (R)-5-diphosphomevalonate + ADP [RHEA:16341]
Step 3 of 3: diphosphomevalonate decarboxylase (EC 4.1.1.33). Genes: BO78DRAFT_469803 (A0A319ESA5)
  (R)-5-diphosphomevalonate + ATP = isopentenyl diphosphate + ADP + CO2 + phosphate [RHEA:23732]
